# Secondary metabolism > terpenoids > mevalonate pathway > mevalonate diphosphate decarboxylase

Organism: Zoysia japonica ssp. nagirizaki
Source: MapMan bin assignment (PLAZA 5.0)

Genes assigned to this bin (2):
- Zjn_sc00034.1.g00370.1.am.mkhc
- Zjn_sc00009.1.g00420.1.sm.mkhc

Identifier: 9.1.1.6
Parent bin: Secondary metabolism > terpenoids > mevalonate pathway
